A KEGG organism pathway
Organism: Pantherophis guttatus (corn snake) (Eukaryotes > Animals > Reptiles > Squamata)
Projected from a reference pathway through KEGG orthologs, so not all of it need apply to this organism.

## Reaction sequence 1
1) Glycine => 5-Aminolevulinate. Succinyl-CoA + Glycine <=> 5-Aminolevulinate + CoA + CO2 (R00830, EC 2.3.1.37). Catalysed by 5-aminolevulinate synthase: ALAS2 (117675454), ALAS1 (117678380).
2) 5-Aminolevulinate => Porphobilinogen. 2 5-Aminolevulinate <=> Porphobilinogen + 2 H2O (R00036, EC 4.2.1.24). Catalysed by porphobilinogen synthase: ALAD (117676663).
3) Porphobilinogen => Hydroxymethylbilane. 4 Porphobilinogen + H2O <=> Hydroxymethylbilane + 4 Ammonia (R00084, EC 2.5.1.61). Catalysed by hydroxymethylbilane synthase: HMBS (117670207).
4) Hydroxymethylbilane => Uroporphyrinogen III. Hydroxymethylbilane <=> Uroporphyrinogen III + H2O (R03165, EC 4.2.1.75). Catalysed by uroporphyrinogen-III synthase: UROS (117676720).
5) Uroporphyrinogen III => Coproporphyrinogen III. Uroporphyrinogen III <=> Coproporphyrinogen III + 4 CO2 (R03197, EC 4.1.1.37). Catalysed by uroporphyrinogen decarboxylase: UROD (117664141).
6) Coproporphyrinogen III => Protoporphyrinogen IX. Coproporphyrinogen III + Oxygen <=> Protoporphyrinogen IX + 2 CO2 + 2 H2O (R03220, EC 1.3.3.3). Catalysed by coproporphyrinogen III oxidase: CPOX (117663887).
7) Protoporphyrinogen IX => Protoporphyrin. Protoporphyrinogen IX + 3 Oxygen <=> Protoporphyrin + 3 Hydrogen peroxide (R03222, EC 1.3.3.4). Catalysed by protoporphyrinogen/coproporphyrinogen III oxidase: PPOX (117659347).
8) Protoporphyrin => Heme. Protoporphyrin + Fe2+ <=> Heme + 2 H+ (R00310, EC 4.98.1.1). Catalysed by protoporphyrin/coproporphyrin ferrochelatase: FECH (117680027).

## Reaction sequence 2 (genes listed for only part of it)
1) L-Glutamyl-tRNA(Glu) => (S)-4-Amino-5-oxopentanoate. Reaction R04109. No gene is listed for this step.
2) (S)-4-Amino-5-oxopentanoate => 5-Aminolevulinate. Reaction R02272. No gene is listed for this step.
3) 5-Aminolevulinate => Porphobilinogen. Reaction R00036 (ALAD), as in step 2 of reaction sequence 1.
4) Porphobilinogen => Hydroxymethylbilane. Reaction R00084 (HMBS), as in step 3 of reaction sequence 1.
5) Hydroxymethylbilane => Uroporphyrinogen III. Reaction R03165 (UROS), as in step 4 of reaction sequence 1.
6) Uroporphyrinogen III => Coproporphyrinogen III. Reaction R03197 (UROD), as in step 5 of reaction sequence 1.
7) Coproporphyrinogen III => Coproporphyrin III. Coproporphyrinogen III + 3 Oxygen <=> Coproporphyrin III + 3 Hydrogen peroxide (R04178, EC 1.3.3.15). Catalysed by protoporphyrinogen/coproporphyrinogen III oxidase: PPOX.
8) Coproporphyrin III => Fe-coproporphyrin III. Fe-coproporphyrin III + 2 H+ <=> Coproporphyrin III + Fe2+ (R11329, EC 4.99.1.9). Catalysed by protoporphyrin/coproporphyrin ferrochelatase: FECH.
9) Fe-coproporphyrin III => Heme. Reaction R11522. No gene is listed for this step.

## Further reactions
  L-Glutamate => L-Glutamyl-tRNA(Glu). tRNA(Glu) + L-Glutamate + ATP <=> L-Glutamyl-tRNA(Glu) + Diphosphate + AMP (R05578, EC 6.1.1.17). Catalysed by glutamyl-tRNA synthetase: EARS2 (117667330); bifunctional glutamyl/prolyl-tRNA synthetase: EPRS1 (117671725).
  Cob(II)yrinate a,c diamide => Adenosyl cobyrinate a,c diamide. 2 ATP + 2 Cob(II)yrinate a,c diamide + [Reduced NADPH---hemoprotein reductase] <=> 2 Triphosphate + 2 Adenosyl cobyrinate a,c diamide + [Oxidized NADPH---hemoprotein reductase] (R12184, EC 2.5.1.17). Catalysed by cob(I)alamin adenosyltransferase: 117672294, MMAB (132708918).
  Cob(I)yrinate a,c diamide => Adenosyl cobyrinate a,c diamide. Cob(I)yrinate a,c diamide + ATP <=> Adenosyl cobyrinate a,c diamide + Triphosphate (R05220, EC 2.5.1.17). Catalysed by cob(I)alamin adenosyltransferase: 117672294, MMAB.
  Uroporphyrinogen I => Coproporphyrinogen I. Uroporphyrinogen I <=> Coproporphyrinogen I + 4 CO2 (R04972, EC 4.1.1.37). Catalysed by uroporphyrinogen decarboxylase: UROD.
  Heme <=> Biliverdin + Fe2+. Heme + 3 [Reduced NADPH---hemoprotein reductase] + 3 Oxygen <=> Biliverdin + CO + Fe2+ + 3 [Oxidized NADPH---hemoprotein reductase] + 3 H2O (R00311, EC 1.14.14.18). Catalysed by heme oxygenase 1: HMOX1 (117655382); heme oxygenase 2: HMOX2 (117679461).
  Fe2+ => Fe3+. Oxygen + 4 Fe2+ + 4 H+ <=> 4 Fe3+ + 2 H2O (R00078, EC 1.16.3.1). Catalysed by ferritin heavy chain: FTH1 (117667016), 117669124, FTL (117669125), 117673641; ceruloplasmin: CP (117678298); hephaestin: HEPHL1 (117663924), HEPH (117676041); frataxin: FXN (117661465).
  Biliverdin => Bilirubin. Bilirubin + NAD+ <=> Biliverdin + NADH + H+ (R02391, EC 1.3.1.24). Catalysed by biliverdin reductase: BLVRA (117664992); biliverdin reductase / flavin reductase: BLVRB (117677851).
  Bilirubin => Bilirubin beta-diglucuronide. 2 UDP-glucuronate + Bilirubin <=> 2 UDP + Bilirubin beta-diglucuronide (R02389, EC 2.4.1.17). Catalysed by glucuronosyltransferase: 117664885, UGT1A1 (117670781).
  Bilirubin beta-diglucuronide => D-Urobilinogen. Bilirubin beta-diglucuronide + 2 H2O + 3 Reduced acceptor <=> D-Urobilinogen + 2 D-Glucuronate + 3 Acceptor (R04979, EC 3.2.1.31). Catalysed by beta-glucuronidase: GUSB (117667534).
  Biliverdin => Bilirubin. Bilirubin + NADP+ <=> Biliverdin + NADPH + H+ (R02393, EC 1.3.1.24). Catalysed by biliverdin reductase: BLVRA; biliverdin reductase / flavin reductase: BLVRB.
  Heme => Cytochrome c. Cytochrome c <=> Apocytochrome c + Heme (R02480, EC 4.4.1.17). Catalysed by cytochrome c heme-lyase: HCCS (117677226).
  Heme => Heme O. Heme + H2O + trans,trans-Farnesyl diphosphate <=> Heme O + Diphosphate (R07411, EC 2.5.1.141). Catalysed by heme o synthase: COX10 (117660290).
  Heme O => Heme A. Heme O + H2O + 2 Acceptor <=> Heme A + 2 Reduced acceptor (R07412, EC 1.17.99.9). Catalysed by heme a synthase: COX15 (117678786).
  Cob(I)alamin => Cobamide coenzyme. ATP + Cob(I)alamin <=> Triphosphate + Cobamide coenzyme (R01492, EC 2.5.1.17). Catalysed by cob(I)alamin adenosyltransferase: 117672294, MMAB.
  Cobinamide => Adenosyl cobinamide. ATP + Cobinamide <=> Triphosphate + Adenosyl cobinamide (R07268, EC 2.5.1.17). Catalysed by cob(I)alamin adenosyltransferase: 117672294, MMAB.

The pathway described above: Porphyrin metabolism - Pantherophis guttatus (corn snake)
KEGG pathway pgut00860
Class: Metabolism > Metabolism of cofactors and vitamins

Porphyrins are a group of chemical compounds with the backbone ring structure consisting of four linked pyrrole units. Metal complexes of porphyrins, as well as those of corrinoids with the one-carbon shorter ring structure, play important biological roles. They include iron-containing heme, magnesium-containing chlorophyll, nickel-containing coenzyme F430 and cobalt-containing cobamide (such as vitamin B12 coenzyme) as shown in this map.

## Modules complete in this genome
  Heme biosynthesis, animals and fungi, glycine => heme (M00868)
